UMP biosynthesis via de novo pathway in Polynucleobacter campilacus

Class: Pyrimidine metabolism. Proteins placed by automatic annotation (unreviewed entries).

Sub-pathway: (S)-dihydroorotate from bicarbonate
Step 1 of 3: carbamoyl-phosphate synthase (glutamine-hydrolyzing) (EC 6.3.5.5); glutaminase (EC 3.5.1.2). Genes: carA (CBI31_03630, A0A254PUL5)
  hydrogencarbonate + L-glutamine + 2 ATP + H2O = carbamoyl phosphate + L-glutamate + 2 ADP + phosphate + 2 H(+) [RHEA:18633]
  L-glutamine + H2O = L-glutamate + NH4(+) [RHEA:15889]
Step 1 of 3: carbamoyl-phosphate synthase (glutamine-hydrolyzing) (EC 6.3.5.5); carbamoyl-phosphate synthase (ammonia) (EC 6.3.4.16). Genes: carB (CBI31_03625, A0A254PSH1)
  hydrogencarbonate + L-glutamine + 2 ATP + H2O = carbamoyl phosphate + L-glutamate + 2 ADP + phosphate + 2 H(+) [RHEA:18633]
  hydrogencarbonate + NH4(+) + 2 ATP = carbamoyl phosphate + 2 ADP + phosphate + 2 H(+) [RHEA:18029]
Step 2 of 3: aspartate carbamoyltransferase (EC 2.1.3.2). Genes: pyrB (CBI31_07795, A0A254PUI8)
  carbamoyl phosphate + L-aspartate = N-carbamoyl-L-aspartate + phosphate + H(+) [RHEA:20013]
Step 3 of 3: dihydroorotase (EC 3.5.2.3). Genes: pyrC (CBI31_05445, A0A254PYY9)
  (S)-dihydroorotate + H2O = N-carbamoyl-L-aspartate + H(+) [RHEA:24296]

Sub-pathway: orotate from (S)-dihydroorotate (quinone route)
Step 1 of 1: dihydroorotate dehydrogenase (quinone) (EC 1.3.5.2). Genes: pyrD (CBI31_08880, A0A254PRJ3)
  (S)-dihydroorotate + a quinone = orotate + a quinol [RHEA:30187]

Sub-pathway: UMP from orotate
Step 1 of 2: orotate phosphoribosyltransferase (EC 2.4.2.10). Genes: pyrE (CBI31_06045, A0A254PTN2)
  orotidine 5'-phosphate + diphosphate = orotate + 5-phospho-alpha-D-ribose 1-diphosphate [RHEA:10380]
Step 2 of 2: orotidine-5'-phosphate decarboxylase (EC 4.1.1.23). Genes: pyrF (CBI31_07660, A0A254PV48)
  orotidine 5'-phosphate + H(+) = UMP + CO2 [RHEA:11596]
